One subsystem of EMBL GEMs Rhodoferax antarcticus DSM 24876, a genome-scale metabolic model of Rhodoferax antarcticus DSM 24876: 26 reactions and 24 genes.
The model file names no subsystems; reactions are grouped by the subsystem or pathway that their identifiers have in BiGG, VMH, KEGG or MetaCyc, so a group may be only a fragment of its pathway.

- 5-amino-1-(5-phospho-D-ribosyl)imidazole-4-carboxylate <-> 5-phosphoribosyl-5-carboxyaminoimidazole in the cytosol. Phosphoribosylaminoimidazole carboxylase (mutase rxn) (EC 5.4.99.18), encoded by WP_075585319.1.
- L-Aspartate + Carbamoyl phosphate -> N-Carbamoyl-L-aspartate + H+ + Phosphate in the cytosol. Aspartate carbamoyltransferase (EC 2.1.3.2), encoded by WP_075584808.1.
- (S)-Dihydroorotate + H2O <-> N-Carbamoyl-L-aspartate + H+ in the cytosol. Dihydroorotase (EC 3.5.2.3), encoded by WP_075584807.1 or WP_075585153.1.
- ATP + L-Glutamine + H2O + UTP -> ADP + CTP + L-Glutamate + 2 H+ + Phosphate in the cytosol. CTP synthase (glutamine) (EC 6.3.4.2), encoded by WP_075587672.1.
- (S)-Dihydroorotate + Ubiquinone-8 -> Orotate + Ubiquinol-8 in the cytosol. Dihydoorotic acid dehydrogenase (quinone8), encoded by WP_075586857.1.
- Orotidine 5'-phosphate + Diphosphate <-> Orotate + 5-Phospho-alpha-D-ribose 1-diphosphate in the cytosol. Orotate phosphoribosyltransferase (EC 2.4.2.10), encoded by WP_075585584.1.
- L-Glutamine + H2O + 5-Phospho-alpha-D-ribose 1-diphosphate -> L-Glutamate + Diphosphate + 5-Phospho-beta-D-ribosylamine in the cytosol. Glutamine phosphoribosyldiphosphate amidotransferase (EC 2.4.2.14), encoded by WP_075587828.1.
- ATP + Glycine + 5-Phospho-beta-D-ribosylamine <-> ADP + N1-(5-Phospho-D-ribosyl)glycinamide + H+ + Phosphate in the cytosol. Phosphoribosylglycinamide synthase (EC 6.3.4.13), encoded by WP_075587139.1.
- 10-Formyltetrahydrofolate + N1-(5-Phospho-D-ribosyl)glycinamide <-> N2-Formyl-N1-(5-phospho-D-ribosyl)glycinamide + H+ + 5,6,7,8-Tetrahydrofolate in the cytosol. Phosphoribosylglycinamide formyltransferase (EC 2.1.2.2), encoded by WP_076072200.1.
- ATP + N2-Formyl-N1-(5-phospho-D-ribosyl)glycinamide + L-Glutamine + H2O -> ADP + 2-(Formamido)-N1-(5-phospho-D-ribosyl)acetamidine + L-Glutamate + H+ + Phosphate in the cytosol. Phosphoribosylformylglycinamidine synthase (EC 6.3.5.3), encoded by WP_083633922.1.
- ATP + 2-(Formamido)-N1-(5-phospho-D-ribosyl)acetamidine -> ADP + 5-amino-1-(5-phospho-D-ribosyl)imidazole + 2 H+ + Phosphate in the cytosol. Phosphoribosylaminoimidazole synthase (EC 6.3.3.1), encoded by WP_075587262.1.
- 5-amino-1-(5-phospho-D-ribosyl)imidazole + ATP + Bicarbonate -> 5-phosphoribosyl-5-carboxyaminoimidazole + ADP + H+ + Phosphate in the cytosol. Phosphoribosylaminoimidazole carboxylase (EC 6.3.4.18), encoded by WP_075585318.1.
- 10-Formyltetrahydrofolate + 5-Amino-1-(5-Phospho-D-ribosyl)imidazole-4-carboxamide <-> 5-Formamido-1-(5-phospho-D-ribosyl)imidazole-4-carboxamide + 5,6,7,8-Tetrahydrofolate in the cytosol. Phosphoribosylaminoimidazolecarboxamide formyltransferase (EC 2.1.2.3), encoded by WP_075584822.1.
- H2O + IMP <-> 5-Formamido-1-(5-phospho-D-ribosyl)imidazole-4-carboxamide in the cytosol. IMP cyclohydrolase (EC 3.5.4.10), encoded by WP_075584822.1.
- ATP + Formate + N1-(5-Phospho-D-ribosyl)glycinamide -> ADP + N2-Formyl-N1-(5-phospho-D-ribosyl)glycinamide + H+ + Phosphate in the cytosol. GAR transformylase-T (EC 2.1.2.-), encoded by WP_075585947.1.
- (S)-Dihydroorotate + Menaquinone 8 -> Menaquinol 8 + Orotate in the cytosol. Dihydroorotic acid (menaquinone-8), encoded by WP_075586857.1.
- (S)-Dihydroorotate + O2 -> Hydrogen peroxide + Orotate in the cytosol. Dihydoorotic acid dehydrogenase  irreversible (EC 1.3.99.11), encoded by WP_075586857.1.
- H+ + Orotidine 5'-phosphate -> CO2 + UMP in the cytosol. Orotidine-5'-phosphate decarboxylase (EC 4.1.1.23), encoded by WP_075585566.1.
- 5-amino-1-(5-phospho-D-ribosyl)imidazole-4-carboxylate + L-Aspartate + ATP -> (S)-2-[5-Amino-1-(5-phospho-D-ribosyl)imidazole-4-carboxamido]succinate + ADP + H+ + Phosphate in the cytosol. Phosphoribosylaminoimidazolesuccinocarboxamide synthase (EC 6.3.2.6), encoded by WP_076072305.1.
- (S)-2-[5-Amino-1-(5-phospho-D-ribosyl)imidazole-4-carboxamido]succinate <-> 5-Amino-1-(5-Phospho-D-ribosyl)imidazole-4-carboxamide + Fumarate in the cytosol. Adenylosuccinate lyase (EC 4.3.2.2), encoded by WP_075585364.1.
- N6-(1,2-Dicarboxyethyl)-AMP <-> AMP + Fumarate in the cytosol. Adenylsuccinate lyase (EC 4.3.2.2), encoded by WP_075585364.1.
- L-Aspartate + GTP + IMP -> N6-(1,2-Dicarboxyethyl)-AMP + GDP + 2 H+ + Phosphate in the cytosol. Adenylosuccinate synthase (EC 6.3.4.4), encoded by WP_075587530.1.
- GMP + 2 H+ + NADPH -> IMP + NADP+ + Ammonium in the cytosol. GMP reductase (EC 1.7.1.7), encoded by WP_075586532.1.
- H2O + IMP + NAD+ -> H+ + NADH + Xanthosine 5'-phosphate in the cytosol. IMP dehydrogenase (EC 1.1.1.205), encoded by WP_075587515.1 or WP_075587760.1.
- ATP + Ammonium + Xanthosine 5'-phosphate -> AMP + GMP + 2 H+ + Diphosphate in the cytosol. GMP synthase (EC 6.3.5.2), encoded by WP_075587842.1.
- ATP + L-Glutamine + H2O + Xanthosine 5'-phosphate -> AMP + L-Glutamate + GMP + 2 H+ + Diphosphate in the cytosol. GMP synthase (EC 6.3.5.2), encoded by WP_075587516.1 or WP_075587842.1.

Genes: WP_075585364.1, WP_075587530.1, WP_075584822.1, WP_075585318.1, WP_075585319.1, WP_075584808.1, WP_075587672.1, WP_075586857.1, WP_075584807.1, WP_075585153.1, WP_076072200.1, WP_075585947.1, WP_075587828.1, WP_075586532.1, WP_075587842.1, WP_075587516.1, WP_075587515.1, WP_075587760.1, WP_075585566.1, WP_075585584.1, WP_075587139.1, WP_075587262.1, WP_076072305.1, WP_083633922.1

Subsystem: Purine and Pyrimidine Biosynthesis